amino acid metabolism > synthesis > aspartate family > methionine
Chlamydomonas reinhardtii, MapMan bin assignment (MapMan 3, JGI v5.5)

Identifier: 13.1.3.4
Parent bin: amino acid metabolism > synthesis > aspartate family
Child terms with annotated genes: amino acid metabolism > synthesis > aspartate family > methionine > cystathionine beta-lyase;amino acid metabolism (1); amino acid metabolism > synthesis > aspartate family > methionine > homocysteine S-methyltransferase (1); amino acid metabolism > synthesis > aspartate family > methionine > methionine synthase;amino acid metabolism (1); amino acid metabolism > synthesis > aspartate family > methionine > cystathionine gamma-synthase (1); amino acid metabolism > synthesis > aspartate family > methionine > homocysteine S-methyltransferase;amino acid metabolism (1); amino acid metabolism > synthesis > aspartate family > methionine > methionine S-methyltransferase (1)

Genes assigned to this bin (1):
- CHLRE_03g162550v5 (5'-methylthioadenosine nucleosidase)

Further genes annotated to more specific terms (6):
CHLRE_03g180750v5, CHLRE_06g250902v5, CHLRE_16g669550v5, CHLRE_04g215600v5, CHLRE_03g144627v5, CHLRE_10g455650v5
